Starch and sucrose metabolism in Mycobacterium senriense
Subsystem of 2775496.3 (emmamglass/ProbioticsAndWomensHealth), a genome-scale metabolic model of Mycobacterium senriense. It holds 16 reactions and 32 genes.
The model file names no subsystems; reactions are grouped by the subsystem or pathway that their identifiers have in BiGG, VMH, KEGG or MetaCyc, so a group may be only a fragment of its pathway.
Gene identifiers with a prefix, such as saci:Sinac_5757, appear to be sequence matches in KEGG and can belong to other species.

1. beta-D-Glucose 1-phosphate 1,6-phosphomutase, EC 5.4.2.6
   beta-D-Glucose 1-phosphate <-> beta-D-Glucose 6-phosphate  (cytosol)
   Genes: saci:Sinac_5757 or pbs:Plabr_0503

2. D-Glucoside glucohydrolase, EC 3.2.1.21
   D-Glucoside + H2O <-> ROH + D-Glucose  (cytosol)
   Genes: mmal:CKJ54_23395 or psei:GCE65_08370 or noa:BKM31_32915 or mfol:DXT68_14260

3. Alpha,Alpha-Trehalase (Vacuolar), EC 3.2.1.28
   H2O + TRHL <-> 2 D-Glucose  (cytosol)
   Genes: nwr:E3U44_10890 or obt:OPIT5_13815

4. Cellobiose Glucohydrolase, EC 3.2.1.21
   CELB + H2O <-> 2 beta-D-Glucose  (cytosol)
   Genes: mmal:CKJ54_23395 or psei:GCE65_08370 or noa:BKM31_32915 or mfol:DXT68_14260

5. UDP glucuronic epimerase, EC 5.1.3.6
   UDPglucuronate <-> UDPgalacturonate  (cytosol)
   Genes: myo:OEM_24450 or mfj:MFLOJ_43510 or deo:CAY53_10930

6. Udp-Glucuronate Decarboxylase, EC 4.1.1.35
   H+ + UDPglucuronate -> UDP-xylose + CO2  (cytosol)
   Genes: mshg:MSG_04022

7. maltose glucohydrolase, EC 3.2.1.20
   Maltose + H2O <-> 2 ALPHA-D-GLUCOSE  (cytosol)
   Genes: dco:SAMEA4475696_1400 or mshg:MSG_03477

8. Alpha,Alpha-Trehalose:Orthophosphate Beta-D-Glucosyltransferase, EC 2.4.1.64
   beta-D-Glucose 1-phosphate + ALPHA-D-GLUCOSE -> TRHL + Phosphate  (cytosol)
   Genes: mchi:AN480_22155

9. R06228, EC 3.1.3.12
   Trehalose 6-phosphate + H2O <-> Phosphate + TRHL  (cytosol)
   Genes: pko:PKOR_19250 or chm:B842_11040 or chn:A605_12045 or nsr:NS506_01225 or myo:OEM_42360 or mche:BB28_02750

10. Maltose alpha-D-glucosylmutase, EC 5.4.99.16
   Maltose <-> TRHL  (cytosol)
   Genes: mmal:CKJ54_23940

11. R06088, EC 3.2.1.20, 3.2.1.26, 3.2.1.48
   H2O + Sucrose <-> FRUCTOSE + ALPHA-D-GLUCOSE  (cytosol)
   Genes: dco:SAMEA4475696_1400 or mshg:MSG_03477

12. Hexokinase, EC 2.7.1.1, 2.7.1.4
   ATP + FRUCTOSE <-> ADP + H+ + 6-O-phosphonato-beta-D-fructofuranose  (cytosol)
   Genes: micg:GJV80_01630 or mpa:MAP_0876c

13. 1,4-alpha-D-Glucan:orthophosphate alpha-D-glucosyltransferase, EC 2.4.1.1
   Amylose + Glucose-1-phosphate <-> Starch + Phosphate  (cytosol)
   Genes: mmm:W7S_13395 or mmal:CKJ54_06810 or mlu:Mlut_11750 or mfj:MFLOJ_18640 or mauu:NCTC10437_05627

14. Adenosine Diphosphate Glucose Pyrophosphorylase, EC 2.7.7.27
   ATP + Glucose-1-phosphate -> ADPglucose + PPi  (cytosol)
   Genes: mmm:W7S_06170

15. ATP:alpha-maltose 1-phosphotransferase, EC 2.7.1.175
   ATP + Maltose <-> 4-O-alpha-D-glucopyranosyl-1-O-phosphonato-alpha-D-glucopyranose + ADP + H+  (cytosol)
   Genes: mpa:MAP_3529

16. Udpglucose:D-Glucose-6-Phosphate 1-Alpha-D-Glucosyltransferase, Nucleus, EC 2.4.1.15
   UDP-glucose + 6-O-phosphonato-alpha-D-glucopyranose <-> UDP + Trehalose 6-phosphate  (cytosol)
   Genes: mpa:MAP_0573c